One subsystem of EMBL GEMs Methylophaga nitratireducenticrescens JAM1, a genome-scale metabolic model of Methylophaga nitratireducenticrescens JAM1: 10 reactions and 12 genes.
The model file names no subsystems; reactions are grouped by the subsystem or pathway that their identifiers have in BiGG, VMH, KEGG or MetaCyc, so a group may be only a fragment of its pathway.

reaction | equation | compartment | EC | gene rule | PMID
Phosphoribosylpyrophosphate synthetase | ATP + Alpha-D-Ribose 5-phosphate ⇌ AMP + H+ + 5-Phospho-alpha-D-ribose 1-diphosphate | cytosol | 2.7.6.1 | WP_014705727.1 | -
ATP phosphoribosyltransferase | ATP + 5-Phospho-alpha-D-ribose 1-diphosphate → Diphosphate + 1-(5-Phosphoribosyl)-ATP | cytosol | 2.4.2.17 | WP_014705900.1 | -
Phosphoribosyl-ATP pyrophosphatase | H2O + 1-(5-Phosphoribosyl)-ATP → H+ + Diphosphate + 1-(5-Phosphoribosyl)-AMP | cytosol | 3.6.1.31 | WP_014705534.1 | -
Phosphoribosyl-AMP cyclohydrolase | H2O + 1-(5-Phosphoribosyl)-AMP → 1-(5-Phosphoribosyl)-5-[(5-phosphoribosylamino)methylideneamino]imidazole-4-carboxamide | cytosol | 3.5.4.19 | WP_014705535.1 | -
1-(5-phosphoribosyl)-5-[(5-phosphoribosylamino)methylideneamino)imidazole-4-carboxamide isomerase | 1-(5-Phosphoribosyl)-5-[(5-phosphoribosylamino)methylideneamino]imidazole-4-carboxamide ⇌ 5-[(5-phospho-1-deoxyribulos-1-ylamino)methylideneamino]-1-(5-phosphoribosyl)imidazole-4-carboxamide | cytosol | 5.3.1.16 | WP_014705537.1 or WP_089418490.1 | -
Imidazole-glycerol-3-phosphate synthase | L-Glutamine + 5-[(5-phospho-1-deoxyribulos-1-ylamino)methylideneamino]-1-(5-phosphoribosyl)imidazole-4-carboxamide → 5-Amino-1-(5-Phospho-D-ribosyl)imidazole-4-carboxamide + D-erythro-1-(Imidazol-4-yl)glycerol 3-phosphate + L-Glutamate + H+ | cytosol | 4.1.3.- | WP_014705536.1 and WP_014705538.1 | -
Imidazoleglycerol-phosphate dehydratase | D-erythro-1-(Imidazol-4-yl)glycerol 3-phosphate → H2O + 3-(Imidazol-4-yl)-2-oxopropyl phosphate | cytosol | 4.2.1.19 | WP_014705539.1 | -
Histidinol-phosphate transaminase | L-Glutamate + 3-(Imidazol-4-yl)-2-oxopropyl phosphate → 2-Oxoglutarate + L-Histidinol phosphate | cytosol | 2.6.1.9 | WP_014705902.1 | -
Histidinol-phosphatase | H2O + L-Histidinol phosphate → L-Histidinol + Phosphate | cytosol | 3.1.3.15 | WP_014705830.1 | -
Histidinol dehydrogenase | H2O + L-Histidinol + 2 Nicotinamide adenine dinucleotide → 3 H+ + L-Histidine + 2 Nicotinamide adenine dinucleotide - reduced | cytosol | 1.1.1.23 | WP_014705901.1 | -

Subsystem: Histidine metabolism